Isopentenyl diphosphate biosynthesis via DXP pathway in Streptomyces lunaelactis

Class: Isoprenoid biosynthesis. Proteins placed by automatic annotation (unreviewed entries).

Sub-pathway: isopentenyl diphosphate from 1-deoxy-D-xylulose 5-phosphate
Step 1 of 6: 1-deoxy-D-xylulose-5-phosphate reductoisomerase (EC 1.1.1.267). Genes: dxr (SLUN_28805, A0A2R4T950)
  2-C-methyl-D-erythritol 4-phosphate + NADP(+) = 1-deoxy-D-xylulose 5-phosphate + NADPH + H(+) [RHEA:13717]
Step 2 of 6: 2-C-methyl-D-erythritol 4-phosphate cytidylyltransferase (EC 2.7.7.60). Genes: ispD (SLUN_13130, A0A2R4T1L7), ispD (SLUN_18095, A0A2R4T3U0)
  2-C-methyl-D-erythritol 4-phosphate + CTP + H(+) = 4-CDP-2-C-methyl-D-erythritol + diphosphate [RHEA:13429]
Step 3 of 6: 4-(cytidine 5'-diphospho)-2-C-methyl-D-erythritol kinase (EC 2.7.1.148). Genes: ispE (SLUN_16220, A0A2R4T334)
  4-CDP-2-C-methyl-D-erythritol + ATP = 4-CDP-2-C-methyl-D-erythritol 2-phosphate + ADP + H(+) [RHEA:18437]
Step 4 of 6: 2-C-methyl-D-erythritol 2,4-cyclodiphosphate synthase (EC 4.6.1.12). Genes: ispF (SLUN_18090, A0A2R4T3Y7)
  4-CDP-2-C-methyl-D-erythritol 2-phosphate = 2-C-methyl-D-erythritol 2,4-cyclic diphosphate + CMP [RHEA:23864]
Step 5 of 6: (E)-4-hydroxy-3-methylbut-2-enyl-diphosphate synthase (flavodoxin) (EC 1.17.7.3). Genes: ispG (SLUN_28815, A0A2R4T8Z7), ispG (SLUN_34190, A0A2R4TFA5)
  (2E)-4-hydroxy-3-methylbut-2-enyl diphosphate + oxidized [flavodoxin] + H2O + 2 H(+) = 2-C-methyl-D-erythritol 2,4-cyclic diphosphate + reduced [flavodoxin] [RHEA:43604]
Step 6 of 6: 4-hydroxy-3-methylbut-2-enyl diphosphate reductase (EC 1.17.7.4). Genes: ispH (SLUN_25735, A0A2R4T7G2)
  isopentenyl diphosphate + 2 oxidized [2Fe-2S]-[ferredoxin] + H2O = (2E)-4-hydroxy-3-methylbut-2-enyl diphosphate + 2 reduced [2Fe-2S]-[ferredoxin] + 2 H(+) [RHEA:24488]
  dimethylallyl diphosphate + 2 oxidized [2Fe-2S]-[ferredoxin] + H2O = (2E)-4-hydroxy-3-methylbut-2-enyl diphosphate + 2 reduced [2Fe-2S]-[ferredoxin] + 2 H(+) [RHEA:24825]
